A KEGG organism pathway
Organism: Yersinia massiliensis (Prokaryotes > Bacteria > Enterobacteria > Yersinia)
Derived from the reference map by orthology, which does not show that the pathway is active here.

## Genes
- DA391_22005: UDP-N-acetylglucosamine--undecaprenyl-phosphate N-acetylglucosaminephosphotransferase [K02851; EC 2.7.8.33, 2.7.8.35]
- DA391_21950: lipopolysaccharide N-acetylmannosaminouronosyltransferase [K02852; EC 2.4.1.180]
- DA391_21960: TDP-N-acetylfucosamine:lipid II N-acetylfucosaminyltransferase [K12582; EC 2.4.1.325]
- DA391_12855: poly-beta-1,6 N-acetyl-D-glucosamine synthase [K11936; EC 2.4.1.-]
- DA391_12850: poly-beta-1,6-N-acetyl-D-glucosamine biosynthesis protein PgaD [K11937]
- DA391_22445: serine O-acetyltransferase [K00640; EC 2.3.1.30]

Name of this pathway: Exopolysaccharide biosynthesis - Yersinia massiliensis
KEGG pathway yma00543
Class: Metabolism > Glycan biosynthesis and metabolism

Extracellular polysaccharides or exopolysaccharides (EPS) are diverse macromolecules synthesized by microorganisms and secreted into the surrounding environment. Major parts of biofilms for bacterial communities are formed by exopolysaccharides, such as colonic acid, alginate, Psl polysaccharide, poly-N-acetyl-glucosamine and vibrio polysaccharide. Other examples of EPSs include amylovoran and stewartan in plant-pathogenic bacteria, as well as industrially used xanthan.
